EMBL GEMs Paenibacillus darwinianus Br: Cell Envelope Biosynthesis
Organism: Paenibacillus darwinianus Br
88 reactions and 36 genes.
The model file names no subsystems; reactions are grouped by the subsystem or pathway that their identifiers have in BiGG, VMH, KEGG or MetaCyc, so a group may be only a fragment of its pathway.

reaction | equation | compartment | EC | gene rule | PMID
3OAR40: 3-oxoacyl-[acyl-carrier-protein] reductase (n-C4:0) | Acetoacetyl-ACP + H+ + NADPH ⇌ (3R)-3-Hydroxyacyl-[acyl-carrier protein] + NADP+ | cytosol | 1.1.1.100 | WP_036579378.1 or WP_036580593.1 or WP_036581052.1 or WP_036584504.1 or WP_036586053.1 or WP_036666795.1 | -
3HAD40: 3-hydroxyacyl-[acyl-carrier-protein] dehydratase (n-C4:0) | (3R)-3-Hydroxyacyl-[acyl-carrier protein] → But-2-enoyl-[acyl-carrier protein] + H2O | cytosol | 4.2.1.58 | - | -
EAR40x: Enoyl-[acyl-carrier-protein] reductase (NADH) (n-C4:0) | But-2-enoyl-[acyl-carrier protein] + H+ + NADH → Butyryl-ACP (n-C4:0ACP) + NAD+ | cytosol | 2.3.1.- | - | -
3OAS60: 3-oxoacyl-[acyl-carrier-protein] synthase (n-C6:0) | Butyryl-ACP (n-C4:0ACP) + H+ + Malonyl-[acyl-carrier protein] → 3-Oxohexanoyl-[acyl-carrier protein] + Acyl carrier protein + CO2 | cytosol | 2.3.1.86 | WP_036583877.1 or WP_036583887.1 | -
3OAR60: 3-oxoacyl-[acyl-carrier-protein] reductase (n-C6:0) | 3-Oxohexanoyl-[acyl-carrier protein] + H+ + NADPH ⇌ (R)-3-Hydroxyhexanoyl-[acyl-carrier protein] + NADP+ | cytosol | 2.3.1.86 | WP_036579378.1 or WP_036580593.1 or WP_036581052.1 or WP_036584504.1 or WP_036586053.1 or WP_036666795.1 | -
3HAD60: 3-hydroxyacyl-[acyl-carrier-protein] dehydratase (n-C6:0) | (R)-3-Hydroxyhexanoyl-[acyl-carrier protein] → H2O + Trans-Hex-2-enoyl-[acyl-carrier protein] | cytosol | 4.2.1.59 | - | -
EAR60x: Enoyl-[acyl-carrier-protein] reductase (NADH) (n-C6:0) | H+ + NADH + Trans-Hex-2-enoyl-[acyl-carrier protein] → Hexanoyl-ACP (n-C6:0ACP) + NAD+ | cytosol | 2.3.1.- | - | -
3OAS80: 3-oxoacyl-[acyl-carrier-protein] synthase (n-C8:0) | H+ + Hexanoyl-ACP (n-C6:0ACP) + Malonyl-[acyl-carrier protein] → 3-Oxooctanoyl-[acyl-carrier protein] + Acyl carrier protein + CO2 | cytosol | 2.3.1.86 | WP_036583877.1 or WP_036583887.1 | -
3OAR80: 3-oxoacyl-[acyl-carrier-protein] reductase (n-C8:0) | 3-Oxooctanoyl-[acyl-carrier protein] + H+ + NADPH ⇌ (R)-3-Hydroxyoctanoyl-[acyl-carrier protein] + NADP+ | cytosol | 2.3.1.86 | WP_036579378.1 or WP_036580593.1 or WP_036581052.1 or WP_036584504.1 or WP_036586053.1 or WP_036666795.1 | -
3HAD80: 3-hydroxyacyl-[acyl-carrier-protein] dehydratase (n-C8:0) | (R)-3-Hydroxyoctanoyl-[acyl-carrier protein] → H2O + Trans-Oct-2-enoyl-[acyl-carrier protein] | cytosol | 4.2.1.59 | - | -
EAR80x: Enoyl-[acyl-carrier-protein] reductase (NADH) (n-C8:0) | H+ + NADH + Trans-Oct-2-enoyl-[acyl-carrier protein] → NAD+ + Octanoyl-ACP (n-C8:0ACP) | cytosol | 2.3.1.- | - | -
3OAS100: 3-oxoacyl-[acyl-carrier-protein] synthase (n-C10:0) | H+ + Malonyl-[acyl-carrier protein] + Octanoyl-ACP (n-C8:0ACP) → 3-Oxodecanoyl-[acyl-carrier protein] + Acyl carrier protein + CO2 | cytosol | 2.3.1.86 | WP_036583877.1 or WP_036583887.1 | -
3OAR100: 3-oxoacyl-[acyl-carrier-protein] reductase (n-C10:0) | 3-Oxodecanoyl-[acyl-carrier protein] + H+ + NADPH ⇌ (R)-3-Hydroxydecanoyl-[acyl-carrier protein] + NADP+ | cytosol | 2.3.1.86 | WP_036579378.1 or WP_036580593.1 or WP_036581052.1 or WP_036584504.1 or WP_036586053.1 or WP_036666795.1 | -
3HAD100: 3-hydroxyacyl-[acyl-carrier-protein] dehydratase (n-C10:0) | (R)-3-Hydroxydecanoyl-[acyl-carrier protein] → H2O + Trans-Dec-2-enoyl-[acyl-carrier protein] | cytosol | 4.2.1.59 | - | -
T2DECAI: Trans-2-decenoyl-ACP isomerase | Trans-Dec-2-enoyl-[acyl-carrier protein] ⇌ Cis-dec-3-enoyl-[acyl-carrier protein] (n-C10:1) | cytosol | - | - | -
3OAS121: 3-oxoacyl-[acyl-carrier-protein] synthase (n-C12:1) | Cis-dec-3-enoyl-[acyl-carrier protein] (n-C10:1) + H+ + Malonyl-[acyl-carrier protein] → 3-oxo-cis-dodec-5-enoyl-[acyl-carrier protein] + Acyl carrier protein + CO2 | cytosol | 2.3.1.41 | WP_036583877.1 or WP_036583887.1 | -
3OAR121: 3-oxoacyl-[acyl-carrier-protein] reductase (n-C12:1) | 3-oxo-cis-dodec-5-enoyl-[acyl-carrier protein] + H+ + NADPH → (R)-3-hydroxy-cis-dodec-5-enoyl-[acyl-carrier protein] + NADP+ | cytosol | 1.1.1.100 | WP_036579378.1 or WP_036580593.1 or WP_036581052.1 or WP_036584504.1 or WP_036586053.1 or WP_036666795.1 | -
3HAD121: 3-hydroxyacyl-[acyl-carrier-protein] dehydratase (n-C12:1) | (R)-3-hydroxy-cis-dodec-5-enoyl-[acyl-carrier protein] → H2O + Trans-3-cis-5-dodecenoyl-[acyl-carrier protein] | cytosol | 4.2.1.61 | - | -
EAR121y: Enoyl-[acyl-carrier-protein] reductase (NADPH) (n-C12:1) | H+ + NADPH + Trans-3-cis-5-dodecenoyl-[acyl-carrier protein] → Cis-dodec-5-enoyl-[acyl-carrier protein] (n-C12:1) + NADP+ | cytosol | 1.3.1.10 | - | -
3OAS141: 3-oxoacyl-[acyl-carrier-protein] synthase (n-C14:1) | Cis-dodec-5-enoyl-[acyl-carrier protein] (n-C12:1) + H+ + Malonyl-[acyl-carrier protein] → 3-oxo-cis-myristol-7-eoyl-[acyl-carrier protein] + Acyl carrier protein + CO2 | cytosol | 2.3.1.41 | WP_036583877.1 or WP_036583887.1 | -
3OAR141: 3-oxoacyl-[acyl-carrier-protein] reductase (n-C14:1) | 3-oxo-cis-myristol-7-eoyl-[acyl-carrier protein] + H+ + NADPH → (R)-3-hydroxy-cis-myristol-7-eoyl-[acyl-carrier protein] + NADP+ | cytosol | 1.1.1.100 | WP_036579378.1 or WP_036580593.1 or WP_036581052.1 or WP_036584504.1 or WP_036586053.1 or WP_036666795.1 | -
3HAD141: 3-hydroxyacyl-[acyl-carrier-protein] dehydratase (n-C14:1) | (R)-3-hydroxy-cis-myristol-7-eoyl-[acyl-carrier protein] → H2O + Trans-3-cis-7-myristoleoyl-[acyl-carrier protein] | cytosol | 4.2.1.61 | - | -
EAR141x: Enoyl-[acyl-carrier-protein] reductase (NADH) (n-C14:1) | H+ + NADH + Trans-3-cis-7-myristoleoyl-[acyl-carrier protein] → NAD+ + Cis-tetradec-7-enoyl-[acyl-carrier protein] (n-C14:1) | cytosol | 1.3.1.9 | - | -
3OAS161: 3-oxoacyl-[acyl-carrier-protein] synthase (n-C16:1) | H+ + Malonyl-[acyl-carrier protein] + Cis-tetradec-7-enoyl-[acyl-carrier protein] (n-C14:1) → 3-oxo-cis-palm-9-eoyl-[acyl-carrier protein] + Acyl carrier protein + CO2 | cytosol | 2.3.1.41 | WP_036583877.1 or WP_036583887.1 | -
3OAR161: 3-oxoacyl-[acyl-carrier-protein] reductase (n-C16:1) | 3-oxo-cis-palm-9-eoyl-[acyl-carrier protein] + H+ + NADPH → (R)-3-hydroxy-cis-palm-9-eoyl-[acyl-carrier protein] + NADP+ | cytosol | 1.1.1.100 | WP_036579378.1 or WP_036580593.1 or WP_036581052.1 or WP_036584504.1 or WP_036586053.1 or WP_036666795.1 | -
3HAD161: 3-hydroxyacyl-[acyl-carrier-protein] dehydratase (n-C16:1) | (R)-3-hydroxy-cis-palm-9-eoyl-[acyl-carrier protein] → H2O + Trans-3-cis-9-palmitoleoyl-[acyl-carrier protein] | cytosol | 4.2.1.61 | - | -
EAR161x: Enoyl-[acyl-carrier-protein] reductase (NADH) (n-C16:1) | H+ + NADH + Trans-3-cis-9-palmitoleoyl-[acyl-carrier protein] → Cis-hexadec-9-enoyl-[acyl-carrier protein] (n-C16:1) + NAD+ | cytosol | 1.3.1.9 | - | -
3OAS181: 3-oxoacyl-[acyl-carrier-protein] synthase (n-C18:1) | H+ + Cis-hexadec-9-enoyl-[acyl-carrier protein] (n-C16:1) + Malonyl-[acyl-carrier protein] → 3-oxo-cis-vacc-11-enoyl-[acyl-carrier protein] + Acyl carrier protein + CO2 | cytosol | 2.3.1.179 | WP_036583877.1 or WP_036583887.1 | -
3OAR181: 3-oxoacyl-[acyl-carrier-protein] reductase (n-C18:1) | 3-oxo-cis-vacc-11-enoyl-[acyl-carrier protein] + H+ + NADPH → (R)-3-hydroxy-cis-vacc-11-enoyl-[acyl-carrier protein] + NADP+ | cytosol | 1.1.1.100 | WP_036579378.1 or WP_036580593.1 or WP_036581052.1 or WP_036584504.1 or WP_036586053.1 or WP_036666795.1 | -
3HAD181: 3-hydroxyacyl-[acyl-carrier-protein] dehydratase (n-C18:1) | (R)-3-hydroxy-cis-vacc-11-enoyl-[acyl-carrier protein] → H2O + Trans-3-cis-11-vacceoyl-[acyl-carrier protein] | cytosol | 4.2.1.61 | - | -
EAR181x: Enoyl-[acyl-carrier-protein] reductase (NADH) (n-C18:1) | H+ + NADH + Trans-3-cis-11-vacceoyl-[acyl-carrier protein] → NAD+ + Cis-octadec-11-enoyl-[acyl-carrier protein] (n-C18:1) | cytosol | 1.3.1.9 | - | -
AACPS1: Acyl-[acyl-carrier-protein] synthetase (n-C14:0) | Acyl carrier protein + ATP + Tetradecanoate (n-C14:0) → AMP + Myristoyl-ACP (n-C14:0ACP) + Diphosphate | cytosol | 6.2.1.20 | - | -
3OAS160: 3-oxoacyl-[acyl-carrier-protein] synthase (n-C16:0) | H+ + Malonyl-[acyl-carrier protein] + Myristoyl-ACP (n-C14:0ACP) → 3-Oxohexadecanoyl-[acyl-carrier protein] + Acyl carrier protein + CO2 | cytosol | 2.3.1.86 | WP_036583877.1 or WP_036583887.1 | -
3OAR160: 3-oxoacyl-[acyl-carrier-protein] reductase (n-C16:0) | 3-Oxohexadecanoyl-[acyl-carrier protein] + H+ + NADPH ⇌ R-3-hydroxypalmitoyl-[acyl-carrier protein] + NADP+ | cytosol | 2.3.1.86 | WP_036579378.1 or WP_036580593.1 or WP_036581052.1 or WP_036584504.1 or WP_036586053.1 or WP_036666795.1 | -
3HAD160: 3-hydroxyacyl-[acyl-carrier-protein] dehydratase (n-C16:0) | R-3-hydroxypalmitoyl-[acyl-carrier protein] → H2O + Trans-Hexadec-2-enoyl-[acyl-carrier protein] | cytosol | 4.2.1.59 | - | -
EAR160x: Enoyl-[acyl-carrier-protein] reductase (NADH) (n-C16:0) | H+ + NADH + Trans-Hexadec-2-enoyl-[acyl-carrier protein] → NAD+ + Palmitoyl-ACP (n-C16:0ACP) | cytosol | 1.3.1.9 | - | -
3OAS180: 3-oxoacyl-[acyl-carrier-protein] synthase (n-C18:0) | H+ + Malonyl-[acyl-carrier protein] + Palmitoyl-ACP (n-C16:0ACP) → 3-Oxooctadecanoyl-[acyl-carrier protein] + Acyl carrier protein + CO2 | cytosol | 2.3.1.41 | WP_036583877.1 or WP_036583887.1 | -
3OAR180: 3-oxoacyl-[acyl-carrier-protein] reductase (n-C18:0) | 3-Oxooctadecanoyl-[acyl-carrier protein] + H+ + NADPH ⇌ (R)-3-Hydroxyoctadecanoyl-[acyl-carrier protein] + NADP+ | cytosol | 1.1.1.100 | WP_036579378.1 or WP_036580593.1 or WP_036581052.1 or WP_036584504.1 or WP_036586053.1 or WP_036666795.1 | -
3HAD180: 3-hydroxyacyl-[acyl-carrier-protein] dehydratase (n-C18:0) | (R)-3-Hydroxyoctadecanoyl-[acyl-carrier protein] → H2O + Trans-octadec-2-enoyl-[acyl-carrier protein] | cytosol | 4.2.1.61 | - | -
EAR180x: Enoyl-[acyl-carrier-protein] reductase (NADH) (n-C18:0) | H+ + NADH + Trans-octadec-2-enoyl-[acyl-carrier protein] → NAD+ + Octadecanoyl-ACP (n-C18:0ACP) | cytosol | 1.3.1.9 | - | -
AACPS2: Acyl-[acyl-carrier-protein] synthetase  (n-C14:1) | Acyl carrier protein + ATP + Tetradecenoate (n-C14:1) → AMP + Diphosphate + Cis-tetradec-7-enoyl-[acyl-carrier protein] (n-C14:1) | cytosol | 6.2.1.20 | - | -
AACPS4: Acyl-[acyl-carrier-protein] synthetase  (n-C16:1) | Acyl carrier protein + ATP + Hexadecenoate (n-C16:1) → AMP + Cis-hexadec-9-enoyl-[acyl-carrier protein] (n-C16:1) + Diphosphate | cytosol | - | - | -
AACPS5: Acyl-[acyl-carrier-protein] synthetase  (n-C18:1) | Acyl carrier protein + ATP + Octadecenoate (n-C18:1) → AMP + Cis-octadec-11-enoyl-[acyl-carrier protein] (n-C18:1) + Diphosphate | cytosol | - | - | -
AACPS6: Acyl-[acyl-carrier-protein] synthetase  (n-C18:0) | Acyl carrier protein + ATP + Octadecanoate (n-C18:0) → AMP + Octadecanoyl-ACP (n-C18:0ACP) + Diphosphate | cytosol | 6.2.1.20 | - | -
AACPS7: Acyl-[acyl-carrier-protein] synthetase  (n-C12:0) | Acyl carrier protein + ATP + Dodecanoate (n-C12:0) → AMP + Dodecanoyl-ACP (n-C12:0ACP) + Diphosphate | cytosol | 6.2.1. | - | -
3OAS140: 3-oxoacyl-[acyl-carrier-protein] synthase (n-C14:0) | Dodecanoyl-ACP (n-C12:0ACP) + H+ + Malonyl-[acyl-carrier protein] → 3-Oxotetradecanoyl-[acyl-carrier protein] + Acyl carrier protein + CO2 | cytosol | 2.3.1.86 | WP_036583877.1 or WP_036583887.1 | -
3OAR140: 3-oxoacyl-[acyl-carrier-protein] reductase (n-C14:0) | 3-Oxotetradecanoyl-[acyl-carrier protein] + H+ + NADPH ⇌ (R)-3-Hydroxytetradecanoyl-[acyl-carrier protein] + NADP+ | cytosol | 2.3.1.86 | WP_036579378.1 or WP_036580593.1 or WP_036581052.1 or WP_036584504.1 or WP_036586053.1 or WP_036666795.1 | -
3HAD140: 3-hydroxyacyl-[acyl-carrier-protein] dehydratase (n-C14:0) | (R)-3-Hydroxytetradecanoyl-[acyl-carrier protein] → H2O + Trans-Tetradec-2-enoyl-[acyl-carrier protein] | cytosol | 4.2.1.59 | - | -
EAR140x: Enoyl-[acyl-carrier-protein] reductase (NADH) (n-C14:0) | H+ + NADH + Trans-Tetradec-2-enoyl-[acyl-carrier protein] → Myristoyl-ACP (n-C14:0ACP) + NAD+ | cytosol | 2.3.1.- | - | -
3OAS120: 3-oxoacyl-[acyl-carrier-protein] synthase (n-C12:0) | Decanoyl-ACP (n-C10:0ACP) + H+ + Malonyl-[acyl-carrier protein] → 3-Oxododecanoyl-[acyl-carrier protein] + Acyl carrier protein + CO2 | cytosol | 2.3.1.86 | WP_036583877.1 or WP_036583887.1 | -
3OAR120: 3-oxoacyl-[acyl-carrier-protein] reductase (n-C12:0) | 3-Oxododecanoyl-[acyl-carrier protein] + H+ + NADPH ⇌ (R)-3-Hydroxydodecanoyl-[acyl-carrier protein] + NADP+ | cytosol | 2.3.1.86 | WP_036579378.1 or WP_036580593.1 or WP_036581052.1 or WP_036584504.1 or WP_036586053.1 or WP_036666795.1 | -
3HAD120: 3-hydroxyacyl-[acyl-carrier-protein] dehydratase (n-C12:0) | (R)-3-Hydroxydodecanoyl-[acyl-carrier protein] → H2O + Trans-Dodec-2-enoyl-[acyl-carrier protein] | cytosol | 4.2.1.59 | - | -
EAR120x: Enoyl-[acyl-carrier-protein] reductase (NADH) (n-C12:0) | H+ + NADH + Trans-Dodec-2-enoyl-[acyl-carrier protein] → Dodecanoyl-ACP (n-C12:0ACP) + NAD+ | cytosol | 2.3.1.- | - | -
ALAALAr: D-alanine-D-alanine ligase (reversible) | 2 D-Alanine + ATP ⇌ ADP + D-Alanyl-D-alanine + H+ + Phosphate | cytosol | 6.3.2.4 | WP_036582363.1 | -
UGMDDS: UDP-N-acetylmuramoyl-L-alanyl-D-glutamyl-meso-2,6-diaminopimeloyl-D-alanyl-D-alanine synthetase | D-Alanyl-D-alanine + ATP + UDP-N-acetylmuramoyl-L-alanyl-D-gamma-glutamyl-meso-2,6-diaminopimelate → ADP + H+ + Phosphate + UDP-N-acetylmuramoyl-L-alanyl-D-glutamyl-meso-2,6-diaminopimeloyl-D-alanyl-D-alanine | cytosol | 6.3.2.10 | WP_036581286.1 | -
PAPPT3: Phospho-N-acetylmuramoyl-pentapeptide-transferase (meso-2,6-diaminopimelate) | Undecaprenyl phosphate + UDP-N-acetylmuramoyl-L-alanyl-D-glutamyl-meso-2,6-diaminopimeloyl-D-alanyl-D-alanine → Undecaprenyl-diphospho-N-acetylmuramoyl-L-alanyl-D-glutamyl-meso-2,6-diaminopimeloyl-D-alanyl-D-alanine + UMP | cytosol | 2.7.8.13 | WP_036581289.1 | -
UAGPT3: UDP-N-acetylglucosamine-N-acetylmuramyl-(pentapeptide)pyrophosphoryl-undecaprenol N-acetylglucosamine transferase | UDP-N-acetyl-D-glucosamine + Undecaprenyl-diphospho-N-acetylmuramoyl-L-alanyl-D-glutamyl-meso-2,6-diaminopimeloyl-D-alanyl-D-alanine → H+ + Undecaprenyl-diphospho-N-acetylmuramoyl-(N-acetylglucosamine)-L-ala-D-glu-meso-2,6-diaminopimeloyl-D-ala-D-ala + UDP | cytosol | 2.4.1.227 | WP_036581298.1 or WP_036582950.1 | -
ETHAAL: Ethanolamine ammonia-lyase | Ethanolamine → Acetaldehyde + Ammonium | cytosol | 4.3.1.7 | WP_036581071.1 and WP_036581073.1 | -
FACOAE140: Fatty-acid-CoA thioesterase (tetradecanoate) | H2O + Tetradecanoyl-CoA (n-C14:0CoA) → CoA + H+ + Tetradecanoate (n-C14:0) | cytosol | 3.1.2.2 | - | -
FACOAE160: Fatty-acid-CoA thioesterase (hexadecanoate) | H2O + Palmitoyl-CoA (n-C16:0CoA) → CoA + H+ + Hexadecanoate (n-C16:0) | cytosol | 3.1.2.22 | - | -
FACOAE181: Fatty-acid-CoA thioesterase (octadecenoate) | H2O + Octadecenoyl-CoA (n-C18:1CoA) → CoA + H+ + Octadecenoate (n-C18:1) | cytosol | - | - | -
FACOAL161t2pp: Fatty-acid-CoA ligase (hexadecenoate transport via vectoral Co-A coupling) | ATP [cytosol] + CoA [cytosol] + H+ [periplasm] + Hexadecenoate (n-C16:1) [periplasm] → AMP [cytosol] + H+ [cytosol] + Hexadecenoyl-CoA (n-C16:1CoA) [cytosol] + Diphosphate [cytosol] | several | - | - | -
G1PACT: Glucosamine-1-phosphate N-acetyltransferase | Acetyl-CoA + D-Glucosamine 1-phosphate → N-Acetyl-D-glucosamine 1-phosphate + CoA + H+ | cytosol | 2.3.1.157 | WP_036584080.1 | -
UAGDP: UDP-N-acetylglucosamine diphosphorylase | N-Acetyl-D-glucosamine 1-phosphate + H+ + UTP → Diphosphate + UDP-N-acetyl-D-glucosamine | cytosol | 2.7.7.23 | WP_036584080.1 | -
UAGCVT: UDP-N-acetylglucosamine 1-carboxyvinyltransferase | Phosphoenolpyruvate + UDP-N-acetyl-D-glucosamine → Phosphate + UDP-N-acetyl-3-O-(1-carboxyvinyl)-D-glucosamine | cytosol | 2.5.1.7 | WP_036581302.1 or WP_036584667.1 or WP_036584967.1 | -
UAPGR: UDP-N-acetylenolpyruvoylglucosamine reductase | H+ + NADPH + UDP-N-acetyl-3-O-(1-carboxyvinyl)-D-glucosamine → NADP+ + UDP-N-acetylmuramate | cytosol | 1.3.1.98 | WP_036581300.1 | -
UAMAS: UDP-N-acetylmuramoyl-L-alanine synthetase | L-Alanine + ATP + UDP-N-acetylmuramate → ADP + H+ + Phosphate + UDP-N-acetylmuramoyl-L-alanine | cytosol | 6.3.2.8 | WP_036585817.1 | -
UAMAGS: UDP-N-acetylmuramoyl-L-alanyl-D-glutamate synthetase | ATP + D-Glutamate + UDP-N-acetylmuramoyl-L-alanine → ADP + H+ + Phosphate + UDP-N-acetylmuramoyl-L-alanyl-D-glutamate | cytosol | 6.3.2.9 | WP_036581292.1 | -
UAAGDS: UDP-N-acetylmuramoyl-L-alanyl-D-glutamyl-meso-2,6-diaminopimelate synthetase | Meso-2,6-Diaminoheptanedioate + ATP + UDP-N-acetylmuramoyl-L-alanyl-D-glutamate → ADP + H+ + Phosphate + UDP-N-acetylmuramoyl-L-alanyl-D-gamma-glutamyl-meso-2,6-diaminopimelate | cytosol | 6.3.2.13 | WP_036581283.1 or WP_036581947.1 | -
GALUi: UTP-glucose-1-phosphate uridylyltransferase (irreversible) | D-Glucose 1-phosphate + H+ + UTP → Diphosphate + UDPglucose | cytosol | 2.7.7.9 | WP_036585297.1 | -
UDPGD: UDPglucose 6-dehydrogenase | H2O + 2 NAD+ + UDPglucose → 3 H+ + 2 NADH + UDP-D-glucuronate | cytosol | 1.1.1.22 | WP_036581644.1 | -
GLUR: Glutamate racemase | D-Glutamate ⇌ L-Glutamate | cytosol | 5.1.1.3 | WP_036580375.1 or WP_036580762.1 | -
MDDCP5ex: Murein D,D-carboxypeptidase (murein5p3p) (periplasm) | H2O + Two linked disacharide pentapeptide and tripeptide murein units (uncrosslinked, middle of chain) → D-Alanine + Two linked disacharide tetrapeptide and tripeptide murein units (uncrosslinked, middle of chain) | extracellular space | 3.4.16.4 | WP_036585155.1 | -
MPTGex: Murein polymerizing transglycosylase | 2 Undecaprenyl-diphospho-N-acetylmuramoyl-(N-acetylglucosamine)-L-ala-D-glu-meso-2,6-diaminopimeloyl-D-ala-D-ala → 2 H+ + Two linked disacharide pentapeptide murein units (uncrosslinked, middle of chain) + 2 Undecaprenyl diphosphate | extracellular space | - | WP_051587561.1 | -
MCTP1Aex: Murein crosslinking transpeptidase 1A:(A2pm->D-ala) (periplasm) | Two linked disacharide pentapeptide murein units (uncrosslinked, middle of chain) → D-Alanine + Two disacharide linked murein units, pentapeptide crosslinked tetrapeptide (A2pm->D-ala) (middle of chain) | extracellular space | - | WP_051587561.1 | -
MDDCP1ex: Murein D,D-carboxypeptidase (murein5px4p) (periplasm) | H2O + Two disacharide linked murein units, pentapeptide crosslinked tetrapeptide (A2pm->D-ala) (middle of chain) → D-Alanine + Two disacharide linked murein units, tetrapeptide corsslinked tetrapeptide (A2pm->D-ala) (middle of chain) | extracellular space | 3.4.16.4 | WP_036585155.1 | -
MCTP1Bex: Murein crosslinking transpeptidase 1B:(A2pm->A2pm) (periplasm) | Two linked disacharide pentapeptide murein units (uncrosslinked, middle of chain) → D-Alanyl-D-alanine + Two disacharide linked murein units, pentapeptide corsslinked tripeptide (A2pm->A2pm) (middle of chain) | extracellular space | - | WP_051587561.1 | -
MDDCP3ex: Murein D,D-carboxypeptidase (murein5p5p) (periplasm) | H2O + Two linked disacharide pentapeptide murein units (uncrosslinked, middle of chain) → D-Alanine + Two linked disacharide pentapeptide and tetrapeptide murein units (uncrosslinked, middle of chain) | extracellular space | 3.4.16.4 | WP_036585155.1 | -
MDDCP4ex: Murein D,D-carboxypeptidase (murein5p4p) (periplasm) | H2O + Two linked disacharide pentapeptide and tetrapeptide murein units (uncrosslinked, middle of chain) → D-Alanine + Two linked disacharide tetrapeptide murein units (uncrosslinked, middle of chain) | extracellular space | 3.4.16.4 | WP_036585155.1 | -
MPTG2ex: Murein polymerizing transglycosylase 2 (three linked units) | Two linked disacharide pentapeptide murein units (uncrosslinked, middle of chain) + Undecaprenyl-diphospho-N-acetylmuramoyl-(N-acetylglucosamine)-L-ala-D-glu-meso-2,6-diaminopimeloyl-D-ala-D-ala → H+ + Three linked disacharide pentapeptide murein units (uncrosslinked, middle of chain) + Undecaprenyl diphosphate | extracellular space | - | WP_051587561.1 | -
MCTP2Aex: Murein crosslinking transpeptidase 1A:(A2pm->D-ala) (periplasm) | Three linked disacharide pentapeptide murein units (uncrosslinked, middle of chain) → 2 D-Alanine + Three disacharide linked murein units (pentapeptide crosslinked tetrapeptide (A2pm->D-ala) tetrapeptide corsslinked tetrapeptide (A2pm->D-ala)) (middle of chain) | extracellular space | - | WP_051587561.1 | -
MDDCP2ex: Murein D,D-carboxypeptidase (murein5px4px4p) (periplasm) | H2O + Three disacharide linked murein units (pentapeptide crosslinked tetrapeptide (A2pm->D-ala) tetrapeptide corsslinked tetrapeptide (A2pm->D-ala)) (middle of chain) → D-Alanine + Three disacharide linked murein units (tetrapeptide crosslinked tetrapeptide (A2pm->D-ala) & tetrapeptide corsslinked tetrapeptide (A2pm->D-ala)) (middle of chain) | extracellular space | 3.4.16.4 | WP_036585155.1 | -
PGAMT: Phosphoglucosamine mutase | D-Glucosamine 1-phosphate ⇌ D-Glucosamine 6-phosphate | cytosol | 5.4.2.10 | - | -
TDPDRR: DTDP-4-dehydrorhamnose reductase | DTDP-4-dehydro-6-deoxy-L-mannose + H+ + NADPH → DTDP-L-rhamnose + NADP+ | cytosol | 1.1.1.133 | WP_036580546.1 or WP_036585322.1 | -
UDCPDP: Undecaprenyl-diphosphatase | H2O + Undecaprenyl diphosphate → H+ + Phosphate + Undecaprenyl phosphate | cytosol | - | WP_036583722.1 or WP_036667532.1 or WP_081793505.1 | -
UDCPPtexi: Undecaprenyl phosphate transport (external to cytoplasm) | Undecaprenyl phosphate [extracellular space] → Undecaprenyl phosphate [cytosol] | several | - | - | -
GDPMNP: GDP-mannose phyrophosphatase | GDP-D-mannose + H2O → GMP + 2 H+ + D-Mannose 1-phosphate | cytosol | 3.6.1.21 | - | -
MAN1PT2: Mannose-1-phosphate guanylyltransferase (GDP) | GDP + H+ + D-Mannose 1-phosphate → GDP-D-mannose + Phosphate | cytosol | 2.7.7.22 | WP_051602284.1 | -